Organism: Ananas comosus
Source: MapMan bin assignment (PLAZA 5.0)

ATP-dependent (5):
Aco005968, Aco000413, Aco015184, Aco005646, LOC109716483

Pyrophosphate-dependent (5):
- LOC109728625 (pyrophosphate--fructose 6-phosphate 1-phosphotransferase subunit alpha-like)
- Aco000731
- Aco001003
- LOC109720532 (pyrophosphate--fructose 6-phosphate 1-phosphotransferase subunit alpha-like)
- LOC109711833 (pyrophosphate--fructose 6-phosphate 1-phosphotransferase subunit alpha)

MapMan bin: Cellular respiration > glycolysis > cytosolic glycolysis > phosphofructokinase activities
Identifier: 2.1.1.1
Parent bin: Cellular respiration > glycolysis > cytosolic glycolysis
Child terms with annotated genes: Cellular respiration > glycolysis > cytosolic glycolysis > phosphofructokinase activities > ATP-dependent phosphofructokinase (5); Cellular respiration > glycolysis > cytosolic glycolysis > phosphofructokinase activities > pyrophosphate-dependent phosphofructokinase (5)
